Pathway: Pentose and glucuronate interconversions - Brucella ovis
KEGG pathway bov00040
Organism: Brucella ovis (Prokaryotes > Bacteria > Alphaproteobacteria > Brucella)
Projected from a reference pathway through KEGG orthologs, so not all of it need apply to this organism.
Class: Metabolism > Carbohydrate metabolism

Reactions
* UDP-glucose <=> UDP-glucuronate. UDP-glucose + H2O + 2 NAD+ <=> UDP-glucuronate + 2 NADH + 2 H+ (R00286, EC 1.1.1.22). Catalysed by UDPglucose 6-dehydrogenase: ugd (BOV_A0476).
* D-Xylulose <=> D-Xylulose 5-phosphate. ATP + D-Xylulose <=> ADP + D-Xylulose 5-phosphate (R01639, EC 2.7.1.17). Catalysed by xylulokinase: xylB (BOV_0550).
* D-Glucose 1-phosphate => UDP-glucose. UTP + D-Glucose 1-phosphate <=> Diphosphate + UDP-glucose (R00289, EC 2.7.7.9). Catalysed by UTP--glucose-1-phosphate uridylyltransferase: galU (BOV_A0066).
* D-Fructuronate <=> D-Mannonate. D-Mannonate + NAD+ <=> D-Fructuronate + NADH + H+ (R02454, EC 1.1.1.57). Catalysed by fructuronate reductase: BOV_A0761.
* D-Mannonate <=> 2-Dehydro-3-deoxy-D-gluconate. D-Mannonate <=> 2-Dehydro-3-deoxy-D-gluconate + H2O (R05606, EC 4.2.1.8). Catalysed by mannonate dehydratase: uxuA (BOV_A0764).
* D-Xylonate <=> 2-Dehydro-3-deoxy-D-xylonate. D-Xylonate <=> 2-Dehydro-3-deoxy-D-xylonate + H2O (R02429, EC 4.2.1.82). Catalysed by xylonate dehydratase: BOV_A0882.
* 2,5-Dioxopentanoate => 2-Oxoglutarate. 2,5-Dioxopentanoate + NAD+ + H2O <=> 2-Oxoglutarate + NADH + H+ (R11768, EC 1.2.1.-). Catalysed by alpha-ketoglutaric semialdehyde dehydrogenase: BOV_0201.
* D-Xylose <=> D-Xylulose (R01432, EC 5.3.1.5). Catalysed by xylose isomerase: xylA (BOV_0549).
* D-Xylulose <=> D-Lyxose (R01898, EC 5.3.1.15). Catalysed by D-lyxose ketol-isomerase: BOV_1415.
* 2-Dehydro-3-deoxy-D-gluconate <=> (4S)-4,6-Dihydroxy-2,5-dioxohexanoate. 2-Dehydro-3-deoxy-D-gluconate + NAD+ <=> (4S)-4,6-Dihydroxy-2,5-dioxohexanoate + NADH + H+ (R01542, EC 1.1.1.127). Catalysed by 2-dehydro-3-deoxy-D-gluconate 5-dehydrogenase: BOV_A0918.
* D-Ribulose 5-phosphate <=> D-Xylulose 5-phosphate (R01529, EC 5.1.3.1). Catalysed by ribulose-phosphate 3-epimerase: rpe (BOV_0842).
* D-Ribulose <=> D-Ribulose 5-phosphate. ATP + D-Ribulose <=> ADP + D-Ribulose 5-phosphate (R01526, EC 2.7.1.47). Catalysed by D-ribulokinase: BOV_A0244.
* Ribitol <=> D-Ribulose. Ribitol + NAD+ <=> D-Ribulose + NADH + H+ (R01895, EC 1.1.1.56). Catalysed by ribitol 2-dehydrogenase: BOV_A0243.
